Nitrogen metabolism - Methylomonas rapida
KEGG pathway mrp00910
Organism: Methylomonas rapida (Prokaryotes > Bacteria > other Gammaproteobacteria > Methylomonas)
Genes are placed on KEGG's reference pathway by orthology. The organism may not use every step.
Only part of this genome's gene assignments is listed here.
Class: Metabolism > Energy metabolism

[Reactions]
Nitrite => Ammonia. Ammonia + 3 NAD+ + 2 H2O <=> Nitrite + 3 NADH + 3 H+ (R00787, EC 1.7.1.15, 1.7.1.4). Catalysed by nitrite reductase (NADH) large subunit: nirB (NM686_007590); nitrite reductase (NADH) small subunit: nirD (NM686_007595); nitrite reductase [NAD(P)H] large subunit: NM686_007530.
Nitrite => Ammonia. Ammonia + 3 NADP+ + 2 H2O <=> Nitrite + 3 NADPH + 3 H+ (R00789, EC 1.7.1.4). Catalysed by nitrite reductase [NAD(P)H] large subunit: NM686_007530.
Ammonia => L-Glutamine. ATP + L-Glutamate + Ammonia <=> ADP + Orthophosphate + L-Glutamine (R00253, EC 6.3.1.2). Catalysed by glutamine synthetase: glnA (NM686_016450).
L-Glutamate <=> Ammonia. L-Glutamate + NAD+ + H2O <=> 2-Oxoglutarate + Ammonia + NADH + H+ (R00243, EC 1.4.1.3). Catalysed by glutamate dehydrogenase (NAD(P)+): NM686_008315.
L-Glutamate <=> Ammonia. L-Glutamate + NADP+ + H2O <=> 2-Oxoglutarate + Ammonia + NADPH + H+ (R00248, EC 1.4.1.3, 1.4.1.4). Catalysed by glutamate dehydrogenase (NAD(P)+): NM686_008315; glutamate dehydrogenase (NADP+): gdhA (NM686_014030).
